Regulon: Carubv10014553m.g targets
Species: Capsella rubella
Database: PlantRegMap
Method: promoter motif matches that lie in conserved elements or pass the FunTFBS conservation filter

Targets with a functional binding site (FunTFBS) (183):
Carubv10000170m.g, Carubv10000458m.g, Carubv10000739m.g, Carubv10000823m.g, Carubv10000957m.g, Carubv10001004m.g, Carubv10001278m.g, Carubv10001585m.g, Carubv10001600m.g, Carubv10001638m.g, Carubv10001809m.g, Carubv10002020m.g, Carubv10002166m.g, Carubv10002260m.g, Carubv10002362m.g, Carubv10002441m.g, Carubv10002643m.g, Carubv10002670m.g, Carubv10002774m.g, Carubv10002828m.g, Carubv10003169m.g, Carubv10003331m.g, Carubv10003419m.g, Carubv10003476m.g, Carubv10003644m.g,
Carubv10003786m.g, Carubv10004017m.g, Carubv10004122m.g, Carubv10004196m.g, Carubv10004238m.g, Carubv10004311m.g, Carubv10004361m.g, Carubv10004368m.g, Carubv10004553m.g, Carubv10005143m.g, Carubv10005278m.g, Carubv10005332m.g, Carubv10005333m.g, Carubv10005526m.g, Carubv10005779m.g, Carubv10005862m.g, Carubv10006043m.g, Carubv10006078m.g, Carubv10006206m.g, Carubv10006520m.g, Carubv10006606m.g, Carubv10006668m.g, Carubv10007148m.g, Carubv10007280m.g, Carubv10007414m.g,
Carubv10007715m.g, Carubv10008222m.g, Carubv10008303m.g, Carubv10008411m.g, Carubv10008449m.g, Carubv10008748m.g, Carubv10008771m.g, Carubv10009058m.g, Carubv10009207m.g, Carubv10009340m.g, Carubv10009444m.g, Carubv10009551m.g, Carubv10009581m.g, Carubv10009928m.g, Carubv10009999m.g, Carubv10010366m.g, Carubv10010540m.g, Carubv10010559m.g, Carubv10010588m.g, Carubv10010637m.g, Carubv10010647m.g, Carubv10010750m.g, Carubv10010868m.g, Carubv10010920m.g, Carubv10011065m.g,
Carubv10011114m.g, Carubv10011115m.g, Carubv10011124m.g, Carubv10011155m.g, Carubv10011722m.g, Carubv10011860m.g, Carubv10012025m.g, Carubv10012377m.g, Carubv10012464m.g, Carubv10012498m.g, Carubv10012617m.g, Carubv10012627m.g, Carubv10013026m.g, Carubv10013091m.g, Carubv10013173m.g, Carubv10013183m.g, Carubv10013211m.g, Carubv10013294m.g, Carubv10013638m.g, Carubv10013711m.g, Carubv10013791m.g, Carubv10013831m.g, Carubv10013834m.g, Carubv10014256m.g, Carubv10014320m.g,
Carubv10014356m.g, Carubv10014538m.g, Carubv10014571m.g, Carubv10014707m.g, Carubv10014847m.g, Carubv10015088m.g, Carubv10015237m.g, Carubv10015392m.g, Carubv10015444m.g, Carubv10015559m.g, Carubv10015574m.g, Carubv10015646m.g, Carubv10015839m.g, Carubv10015859m.g, Carubv10016253m.g, Carubv10016322m.g, Carubv10016663m.g, Carubv10016691m.g, Carubv10016720m.g, Carubv10016768m.g, Carubv10017033m.g, Carubv10017118m.g, Carubv10017433m.g, Carubv10017469m.g, Carubv10017727m.g,
Carubv10017966m.g, Carubv10018334m.g, Carubv10018531m.g, Carubv10018572m.g, Carubv10018686m.g, Carubv10018837m.g, Carubv10018926m.g, Carubv10018936m.g, Carubv10018958m.g, Carubv10019107m.g, Carubv10019195m.g, Carubv10019323m.g, Carubv10019401m.g, Carubv10019441m.g, Carubv10019758m.g, Carubv10020528m.g, Carubv10020534m.g, Carubv10020954m.g, Carubv10021005m.g, Carubv10021058m.g, Carubv10021321m.g, Carubv10021435m.g, Carubv10021537m.g, Carubv10021648m.g, Carubv10021918m.g,
Carubv10021932m.g, Carubv10022083m.g, Carubv10022243m.g, Carubv10022410m.g, Carubv10022611m.g, Carubv10022651m.g, Carubv10022827m.g, Carubv10023006m.g, Carubv10023099m.g, Carubv10023220m.g, Carubv10023524m.g, Carubv10023546m.g, Carubv10023796m.g, Carubv10023911m.g, Carubv10023943m.g, Carubv10024274m.g, Carubv10024839m.g, Carubv10024890m.g, Carubv10025183m.g, Carubv10025303m.g, Carubv10025734m.g, Carubv10025883m.g, Carubv10026122m.g, Carubv10026264m.g, Carubv10026370m.g,
Carubv10026390m.g, Carubv10026604m.g, Carubv10026733m.g, Carubv10027112m.g, Carubv10027219m.g, Carubv10028180m.g, Carubv10028217m.g, Carubv10028423m.g

Targets with a motif in a conserved element (1008):
Carubv10000087m.g, Carubv10000088m.g, Carubv10000093m.g, Carubv10000120m.g, Carubv10000175m.g, Carubv10000209m.g, Carubv10000217m.g, Carubv10000232m.g, Carubv10000242m.g, Carubv10000248m.g, Carubv10000274m.g, Carubv10000319m.g, Carubv10000347m.g, Carubv10000362m.g, Carubv10000376m.g, Carubv10000388m.g, Carubv10000475m.g, Carubv10000481m.g, Carubv10000554m.g, Carubv10000560m.g, Carubv10000563m.g, Carubv10000591m.g, Carubv10000593m.g, Carubv10000599m.g, Carubv10000628m.g,
Carubv10000633m.g, Carubv10000649m.g, Carubv10000687m.g, Carubv10000775m.g, Carubv10000778m.g, Carubv10000826m.g, Carubv10000854m.g, Carubv10000879m.g, Carubv10000885m.g, Carubv10000905m.g, Carubv10000923m.g, Carubv10001014m.g, Carubv10001024m.g, Carubv10001086m.g, Carubv10001096m.g, Carubv10001124m.g, Carubv10001127m.g, Carubv10001174m.g, Carubv10001209m.g, Carubv10001214m.g, Carubv10001220m.g, Carubv10001231m.g, Carubv10001346m.g, Carubv10001382m.g, Carubv10001448m.g,
Carubv10001510m.g, Carubv10001515m.g, Carubv10001539m.g, Carubv10001583m.g, Carubv10001591m.g, Carubv10001620m.g, Carubv10001647m.g, Carubv10001663m.g, Carubv10001665m.g, Carubv10001748m.g, Carubv10001749m.g, Carubv10001762m.g, Carubv10001771m.g, Carubv10001824m.g, Carubv10001831m.g, Carubv10001967m.g, Carubv10002073m.g, Carubv10002075m.g, Carubv10002124m.g, Carubv10002136m.g, Carubv10002138m.g, Carubv10002139m.g, Carubv10002142m.g, Carubv10002162m.g, Carubv10002165m.g,
Carubv10002304m.g, Carubv10002326m.g, Carubv10002381m.g, Carubv10002387m.g, Carubv10002395m.g, Carubv10002401m.g, Carubv10002436m.g, Carubv10002462m.g, Carubv10002469m.g, Carubv10002533m.g, Carubv10002579m.g, Carubv10002620m.g, Carubv10002621m.g, Carubv10002735m.g, Carubv10002751m.g, Carubv10002793m.g, Carubv10002852m.g, Carubv10002860m.g, Carubv10002863m.g, Carubv10002913m.g, Carubv10002918m.g, Carubv10002972m.g, Carubv10003030m.g, Carubv10003049m.g, Carubv10003081m.g,
Carubv10003128m.g, Carubv10003135m.g, Carubv10003155m.g, Carubv10003162m.g, Carubv10003172m.g, Carubv10003173m.g, Carubv10003177m.g, Carubv10003195m.g, Carubv10003204m.g, Carubv10003267m.g, Carubv10003293m.g, Carubv10003376m.g, Carubv10003383m.g, Carubv10003397m.g, Carubv10003404m.g, Carubv10003429m.g, Carubv10003497m.g, Carubv10003498m.g, Carubv10003499m.g, Carubv10003501m.g, Carubv10003540m.g, Carubv10003542m.g, Carubv10003609m.g, Carubv10003654m.g, Carubv10003670m.g,
Carubv10003710m.g, Carubv10003748m.g, Carubv10003758m.g, Carubv10003763m.g, Carubv10003765m.g, Carubv10003787m.g, Carubv10003807m.g, Carubv10003819m.g, Carubv10003822m.g, Carubv10003835m.g, Carubv10003859m.g, Carubv10003863m.g, Carubv10003879m.g, Carubv10003883m.g, Carubv10003912m.g, Carubv10003916m.g, Carubv10003937m.g, Carubv10003943m.g, Carubv10003973m.g, Carubv10003979m.g, Carubv10003991m.g, Carubv10004007m.g, Carubv10004100m.g, Carubv10004127m.g, Carubv10004175m.g,
Carubv10004232m.g, Carubv10004249m.g, Carubv10004275m.g, Carubv10004435m.g, Carubv10004473m.g, Carubv10004502m.g, Carubv10004610m.g, Carubv10004686m.g, Carubv10004719m.g, Carubv10004816m.g, Carubv10004830m.g, Carubv10004844m.g, Carubv10004871m.g, Carubv10004974m.g, Carubv10005129m.g, Carubv10005132m.g, Carubv10005153m.g, Carubv10005205m.g, Carubv10005210m.g, Carubv10005217m.g, Carubv10005241m.g, Carubv10005280m.g, Carubv10005293m.g, Carubv10005314m.g, Carubv10005325m.g,
Carubv10005382m.g, Carubv10005424m.g, Carubv10005469m.g, Carubv10005475m.g, Carubv10005552m.g, Carubv10005586m.g, Carubv10005607m.g, Carubv10005633m.g, Carubv10005665m.g, Carubv10005706m.g, Carubv10005734m.g, Carubv10005809m.g, Carubv10005810m.g, Carubv10005910m.g, Carubv10005928m.g, Carubv10005959m.g, Carubv10005980m.g, Carubv10005987m.g, Carubv10005999m.g, Carubv10006009m.g, Carubv10006027m.g, Carubv10006042m.g, Carubv10006060m.g, Carubv10006072m.g, Carubv10006115m.g,
Carubv10006130m.g, Carubv10006197m.g, Carubv10006207m.g, Carubv10006213m.g, Carubv10006234m.g, Carubv10006332m.g, Carubv10006348m.g, Carubv10006351m.g, Carubv10006371m.g, Carubv10006416m.g, Carubv10006432m.g, Carubv10006588m.g, Carubv10006619m.g, Carubv10006625m.g, Carubv10006639m.g, Carubv10006645m.g, Carubv10006658m.g, Carubv10006712m.g, Carubv10006714m.g, Carubv10006719m.g, Carubv10006739m.g, Carubv10006766m.g, Carubv10006836m.g, Carubv10006853m.g, Carubv10006858m.g,
Carubv10006887m.g, Carubv10006898m.g, Carubv10006900m.g, Carubv10006960m.g, Carubv10006962m.g, Carubv10006974m.g, Carubv10007021m.g, Carubv10007062m.g, Carubv10007089m.g, Carubv10007131m.g, Carubv10007189m.g, Carubv10007216m.g, Carubv10007241m.g, Carubv10007249m.g, Carubv10007274m.g, Carubv10007291m.g, Carubv10007347m.g, Carubv10007398m.g, Carubv10007444m.g, Carubv10007486m.g, Carubv10007502m.g, Carubv10007508m.g, Carubv10007569m.g, Carubv10007622m.g, Carubv10007636m.g,
Carubv10007663m.g, Carubv10007691m.g, Carubv10007773m.g, Carubv10008001m.g, Carubv10008021m.g, Carubv10008024m.g, Carubv10008080m.g, Carubv10008088m.g, Carubv10008117m.g, Carubv10008247m.g, Carubv10008253m.g, Carubv10008283m.g, Carubv10008285m.g, Carubv10008362m.g, Carubv10008376m.g, Carubv10008388m.g, Carubv10008456m.g, Carubv10008485m.g, Carubv10008507m.g, Carubv10008619m.g, Carubv10008620m.g, Carubv10008711m.g, Carubv10008723m.g, Carubv10008797m.g, Carubv10008824m.g,
Carubv10008842m.g, Carubv10008976m.g, Carubv10009049m.g, Carubv10009057m.g, Carubv10009059m.g, Carubv10009104m.g, Carubv10009122m.g, Carubv10009163m.g, Carubv10009217m.g, Carubv10009231m.g, Carubv10009249m.g, Carubv10009251m.g, Carubv10009282m.g, Carubv10009289m.g, Carubv10009341m.g, Carubv10009346m.g, Carubv10009357m.g, Carubv10009372m.g, Carubv10009377m.g, Carubv10009418m.g, Carubv10009453m.g, Carubv10009454m.g, Carubv10009479m.g, Carubv10009480m.g, Carubv10009746m.g,
Carubv10009748m.g, Carubv10009770m.g, Carubv10009796m.g, Carubv10009806m.g, Carubv10009810m.g, Carubv10009825m.g, Carubv10009826m.g, Carubv10009878m.g, Carubv10009885m.g, Carubv10009904m.g, Carubv10009946m.g, Carubv10009977m.g, Carubv10009998m.g, Carubv10010016m.g, Carubv10010045m.g, Carubv10010073m.g, Carubv10010081m.g, Carubv10010178m.g, Carubv10010188m.g, Carubv10010351m.g, Carubv10010378m.g, Carubv10010380m.g, Carubv10010386m.g, Carubv10010389m.g, Carubv10010399m.g,
Carubv10010421m.g, Carubv10010564m.g, Carubv10010571m.g, Carubv10010610m.g, Carubv10010690m.g, Carubv10010692m.g, Carubv10010850m.g, Carubv10010888m.g, Carubv10010908m.g, Carubv10010913m.g, Carubv10010937m.g, Carubv10010945m.g, Carubv10010952m.g, Carubv10010973m.g, Carubv10011014m.g, Carubv10011024m.g, Carubv10011025m.g, Carubv10011028m.g, Carubv10011035m.g, Carubv10011044m.g, Carubv10011052m.g, Carubv10011056m.g, Carubv10011096m.g, Carubv10011098m.g, Carubv10011121m.g,
Carubv10011125m.g, Carubv10011205m.g, Carubv10011251m.g, Carubv10011252m.g, Carubv10011298m.g, Carubv10011342m.g, Carubv10011359m.g, Carubv10011417m.g, Carubv10011423m.g, Carubv10011435m.g, Carubv10011449m.g, Carubv10011468m.g, Carubv10011482m.g, Carubv10011483m.g, Carubv10011566m.g, Carubv10011615m.g, Carubv10011629m.g, Carubv10011657m.g, Carubv10011678m.g, Carubv10011719m.g, Carubv10011781m.g, Carubv10011796m.g, Carubv10011816m.g, Carubv10011849m.g, Carubv10011869m.g,
Carubv10011870m.g, Carubv10011875m.g, Carubv10011901m.g, Carubv10011926m.g, Carubv10011939m.g, Carubv10011947m.g, Carubv10011950m.g, Carubv10011959m.g, Carubv10011986m.g, Carubv10011993m.g, Carubv10011995m.g, Carubv10011999m.g, Carubv10012042m.g, Carubv10012057m.g, Carubv10012083m.g, Carubv10012120m.g, Carubv10012133m.g, Carubv10012140m.g, Carubv10012145m.g, Carubv10012213m.g, Carubv10012232m.g, Carubv10012263m.g, Carubv10012273m.g, Carubv10012280m.g, Carubv10012311m.g,
Carubv10012315m.g, Carubv10012327m.g, Carubv10012330m.g, Carubv10012343m.g, Carubv10012349m.g, Carubv10012364m.g, Carubv10012376m.g, Carubv10012389m.g, Carubv10012395m.g, Carubv10012408m.g, Carubv10012411m.g, Carubv10012446m.g, Carubv10012466m.g, Carubv10012470m.g, Carubv10012492m.g, Carubv10012520m.g, Carubv10012533m.g, Carubv10012538m.g, Carubv10012555m.g, Carubv10012558m.g, Carubv10012587m.g, Carubv10012611m.g, Carubv10012622m.g, Carubv10012625m.g, Carubv10012642m.g,
Carubv10012660m.g, Carubv10012664m.g, Carubv10012687m.g, Carubv10012753m.g, Carubv10012754m.g, Carubv10012755m.g, Carubv10012757m.g, Carubv10012758m.g, Carubv10012759m.g, Carubv10012760m.g, Carubv10012761m.g, Carubv10012836m.g, Carubv10012856m.g, Carubv10012859m.g, Carubv10012872m.g, Carubv10012884m.g, Carubv10012916m.g, Carubv10012922m.g, Carubv10012929m.g, Carubv10012930m.g, Carubv10012982m.g, Carubv10013082m.g, Carubv10013152m.g, Carubv10013156m.g, Carubv10013163m.g,
Carubv10013169m.g, Carubv10013192m.g, Carubv10013195m.g, Carubv10013220m.g, Carubv10013230m.g, Carubv10013231m.g, Carubv10013233m.g, Carubv10013247m.g, Carubv10013250m.g, Carubv10013259m.g, Carubv10013274m.g, Carubv10013405m.g, Carubv10013421m.g, Carubv10013465m.g, Carubv10013566m.g, Carubv10013587m.g, Carubv10013599m.g, Carubv10013666m.g, Carubv10013674m.g, Carubv10013780m.g, Carubv10013783m.g, Carubv10013804m.g, Carubv10013852m.g, Carubv10013866m.g, Carubv10013894m.g,
Carubv10013897m.g, Carubv10013899m.g, Carubv10013913m.g, Carubv10014007m.g, Carubv10014015m.g, Carubv10014023m.g, Carubv10014043m.g, Carubv10014076m.g, Carubv10014092m.g, Carubv10014123m.g, Carubv10014157m.g, Carubv10014193m.g, Carubv10014198m.g, Carubv10014219m.g, Carubv10014236m.g, Carubv10014251m.g, Carubv10014258m.g, Carubv10014274m.g, Carubv10014325m.g, Carubv10014334m.g, Carubv10014354m.g, Carubv10014383m.g, Carubv10014393m.g, Carubv10014418m.g, Carubv10014477m.g,
Carubv10014589m.g, Carubv10014601m.g, Carubv10014616m.g, Carubv10014628m.g, Carubv10014656m.g, Carubv10014658m.g, Carubv10014716m.g, Carubv10014751m.g, Carubv10014759m.g, Carubv10014767m.g, Carubv10014777m.g, Carubv10014795m.g, Carubv10014832m.g, Carubv10014849m.g, Carubv10014892m.g, Carubv10014923m.g, Carubv10014932m.g, Carubv10014943m.g, Carubv10014951m.g, Carubv10014954m.g, Carubv10014970m.g, Carubv10015013m.g, Carubv10015033m.g, Carubv10015056m.g, Carubv10015111m.g,
Carubv10015128m.g, Carubv10015134m.g, Carubv10015149m.g, Carubv10015191m.g, Carubv10015199m.g, Carubv10015206m.g, Carubv10015217m.g, Carubv10015224m.g, Carubv10015225m.g, Carubv10015256m.g, Carubv10015283m.g, Carubv10015310m.g, Carubv10015321m.g, Carubv10015330m.g, Carubv10015333m.g, Carubv10015336m.g, Carubv10015369m.g, Carubv10015381m.g, Carubv10015407m.g, Carubv10015450m.g, Carubv10015456m.g, Carubv10015505m.g, Carubv10015521m.g, Carubv10015528m.g, Carubv10015595m.g,
Carubv10015636m.g, Carubv10015682m.g, Carubv10015710m.g, Carubv10015721m.g, Carubv10015738m.g, Carubv10015745m.g, Carubv10015749m.g, Carubv10015752m.g, Carubv10015756m.g, Carubv10015833m.g, Carubv10015848m.g, Carubv10015865m.g, Carubv10015897m.g, Carubv10015965m.g, Carubv10016005m.g, Carubv10016013m.g, Carubv10016030m.g, Carubv10016039m.g, Carubv10016049m.g, Carubv10016068m.g, Carubv10016081m.g, Carubv10016091m.g, Carubv10016093m.g, Carubv10016094m.g, Carubv10016096m.g,
Carubv10016097m.g, Carubv10016141m.g, Carubv10016258m.g, Carubv10016277m.g, Carubv10016280m.g, Carubv10016326m.g, Carubv10016444m.g, Carubv10016535m.g, Carubv10016536m.g, Carubv10016589m.g, Carubv10016632m.g, Carubv10016661m.g, Carubv10016664m.g, Carubv10016682m.g, Carubv10016731m.g, Carubv10016753m.g, Carubv10016777m.g, Carubv10016805m.g, Carubv10016806m.g, Carubv10016843m.g, Carubv10016854m.g, Carubv10016858m.g, Carubv10016908m.g, Carubv10016909m.g, Carubv10016941m.g,
Carubv10016956m.g, Carubv10016975m.g, Carubv10016991m.g, Carubv10017082m.g, Carubv10017109m.g, Carubv10017132m.g, Carubv10017181m.g, Carubv10017228m.g, Carubv10017290m.g, Carubv10017425m.g, Carubv10017450m.g, Carubv10017471m.g, Carubv10017476m.g, Carubv10017483m.g, Carubv10017507m.g, Carubv10017508m.g, Carubv10017530m.g, Carubv10017542m.g, Carubv10017555m.g, Carubv10017559m.g, Carubv10017573m.g, Carubv10017593m.g, Carubv10017620m.g, Carubv10017659m.g, Carubv10017705m.g,
Carubv10017720m.g, Carubv10017729m.g, Carubv10017741m.g, Carubv10017747m.g, Carubv10017755m.g, Carubv10017805m.g, Carubv10017826m.g, Carubv10017840m.g, Carubv10017843m.g, Carubv10017941m.g, Carubv10017947m.g, Carubv10018004m.g, Carubv10018034m.g, Carubv10018037m.g, Carubv10018052m.g, Carubv10018103m.g, Carubv10018111m.g, Carubv10018118m.g, Carubv10018152m.g, Carubv10018159m.g, Carubv10018183m.g, Carubv10018185m.g, Carubv10018200m.g, Carubv10018248m.g, Carubv10018275m.g,
Carubv10018295m.g, Carubv10018310m.g, Carubv10018437m.g, Carubv10018440m.g, Carubv10018478m.g, Carubv10018503m.g, Carubv10018527m.g, Carubv10018544m.g, Carubv10018575m.g, Carubv10018597m.g, Carubv10018605m.g, Carubv10018670m.g, Carubv10018679m.g, Carubv10018692m.g, Carubv10018752m.g, Carubv10018754m.g, Carubv10018781m.g, Carubv10018788m.g, Carubv10018794m.g, Carubv10018827m.g, Carubv10018843m.g, Carubv10018857m.g, Carubv10018866m.g, Carubv10018869m.g, Carubv10018887m.g,
Carubv10018888m.g, Carubv10018919m.g, Carubv10018921m.g, Carubv10018930m.g, Carubv10018949m.g, Carubv10018972m.g, Carubv10018986m.g, Carubv10019038m.g, Carubv10019080m.g, Carubv10019088m.g, Carubv10019094m.g, Carubv10019135m.g, Carubv10019137m.g, Carubv10019213m.g, Carubv10019223m.g, Carubv10019253m.g, Carubv10019267m.g, Carubv10019299m.g, Carubv10019357m.g, Carubv10019364m.g, Carubv10019371m.g, Carubv10019438m.g, Carubv10019476m.g, Carubv10019490m.g, Carubv10019533m.g,
Carubv10019538m.g, Carubv10019591m.g, Carubv10019728m.g, Carubv10019774m.g, Carubv10019783m.g, Carubv10019795m.g, Carubv10019817m.g, Carubv10019855m.g, Carubv10019928m.g, Carubv10019970m.g, Carubv10020012m.g, Carubv10020072m.g, Carubv10020138m.g, Carubv10020154m.g, Carubv10020181m.g, Carubv10020188m.g, Carubv10020202m.g, Carubv10020222m.g, Carubv10020268m.g, Carubv10020287m.g, Carubv10020327m.g, Carubv10020409m.g, Carubv10020419m.g, Carubv10020436m.g, Carubv10020464m.g,
Carubv10020483m.g, Carubv10020518m.g, Carubv10020530m.g, Carubv10020540m.g, Carubv10020556m.g, Carubv10020585m.g, Carubv10020628m.g, Carubv10020646m.g, Carubv10020655m.g, Carubv10020656m.g, Carubv10020674m.g, Carubv10020728m.g, Carubv10020793m.g, Carubv10020816m.g, Carubv10020830m.g, Carubv10020853m.g, Carubv10020869m.g, Carubv10020890m.g, Carubv10020891m.g, Carubv10020945m.g, Carubv10020948m.g, Carubv10020964m.g, Carubv10020982m.g, Carubv10020995m.g, Carubv10021037m.g,
Carubv10021115m.g, Carubv10021149m.g, Carubv10021160m.g, Carubv10021236m.g, Carubv10021246m.g, Carubv10021264m.g, Carubv10021356m.g, Carubv10021371m.g, Carubv10021392m.g, Carubv10021410m.g, Carubv10021416m.g, Carubv10021434m.g, Carubv10021490m.g, Carubv10021491m.g, Carubv10021514m.g, Carubv10021515m.g, Carubv10021561m.g, Carubv10021583m.g, Carubv10021593m.g, Carubv10021601m.g, Carubv10021633m.g, Carubv10021643m.g, Carubv10021686m.g, Carubv10021692m.g, Carubv10021727m.g,
Carubv10021768m.g, Carubv10021823m.g, Carubv10021840m.g, Carubv10021841m.g, Carubv10021904m.g, Carubv10021909m.g, Carubv10021938m.g, Carubv10021954m.g, Carubv10021987m.g, Carubv10022001m.g, Carubv10022088m.g, Carubv10022096m.g, Carubv10022135m.g, Carubv10022168m.g, Carubv10022177m.g, Carubv10022183m.g, Carubv10022184m.g, Carubv10022207m.g, Carubv10022221m.g, Carubv10022246m.g, Carubv10022317m.g, Carubv10022346m.g, Carubv10022362m.g, Carubv10022381m.g, Carubv10022398m.g,
Carubv10022430m.g, Carubv10022432m.g, Carubv10022579m.g, Carubv10022613m.g, Carubv10022652m.g, Carubv10022653m.g, Carubv10022685m.g, Carubv10022801m.g, Carubv10022835m.g, Carubv10022866m.g, Carubv10022909m.g, Carubv10022955m.g, Carubv10022970m.g, Carubv10022979m.g, Carubv10022995m.g, Carubv10023015m.g, Carubv10023022m.g, Carubv10023112m.g, Carubv10023133m.g, Carubv10023262m.g, Carubv10023317m.g, Carubv10023336m.g, Carubv10023386m.g, Carubv10023391m.g, Carubv10023410m.g,
Carubv10023422m.g, Carubv10023426m.g, Carubv10023498m.g, Carubv10023537m.g, Carubv10023547m.g, Carubv10023588m.g, Carubv10023594m.g, Carubv10023671m.g, Carubv10023683m.g, Carubv10023735m.g, Carubv10023771m.g, Carubv10023856m.g, Carubv10023864m.g, Carubv10023901m.g, Carubv10023918m.g, Carubv10023923m.g, Carubv10023965m.g, Carubv10023978m.g, Carubv10024016m.g, Carubv10024076m.g, Carubv10024104m.g, Carubv10024107m.g, Carubv10024114m.g, Carubv10024151m.g, Carubv10024155m.g,
Carubv10024240m.g, Carubv10024325m.g, Carubv10024379m.g, Carubv10024381m.g, Carubv10024393m.g, Carubv10024396m.g, Carubv10024442m.g, Carubv10024484m.g, Carubv10024523m.g, Carubv10024628m.g, Carubv10024658m.g, Carubv10024682m.g, Carubv10024686m.g, Carubv10024707m.g, Carubv10024752m.g, Carubv10024760m.g, Carubv10024820m.g, Carubv10024838m.g, Carubv10024844m.g, Carubv10024856m.g, Carubv10024876m.g, Carubv10024961m.g, Carubv10025047m.g, Carubv10025050m.g, Carubv10025099m.g,
Carubv10025130m.g, Carubv10025210m.g, Carubv10025217m.g, Carubv10025223m.g, Carubv10025225m.g, Carubv10025236m.g, Carubv10025262m.g, Carubv10025273m.g, Carubv10025278m.g, Carubv10025307m.g, Carubv10025350m.g, Carubv10025417m.g, Carubv10025423m.g, Carubv10025425m.g, Carubv10025452m.g, Carubv10025461m.g, Carubv10025464m.g, Carubv10025478m.g, Carubv10025485m.g, Carubv10025530m.g, Carubv10025547m.g, Carubv10025576m.g, Carubv10025579m.g, Carubv10025599m.g, Carubv10025602m.g,
Carubv10025643m.g, Carubv10025652m.g, Carubv10025670m.g, Carubv10025724m.g, Carubv10025754m.g, Carubv10025755m.g, Carubv10025790m.g, Carubv10025840m.g, Carubv10025841m.g, Carubv10025853m.g, Carubv10025866m.g, Carubv10025880m.g, Carubv10025942m.g, Carubv10025975m.g, Carubv10026025m.g, Carubv10026030m.g, Carubv10026036m.g, Carubv10026064m.g, Carubv10026096m.g, Carubv10026099m.g, Carubv10026124m.g, Carubv10026153m.g, Carubv10026172m.g, Carubv10026209m.g, Carubv10026211m.g,
Carubv10026229m.g, Carubv10026261m.g, Carubv10026272m.g, Carubv10026297m.g, Carubv10026302m.g, Carubv10026459m.g, Carubv10026472m.g, Carubv10026481m.g, Carubv10026486m.g, Carubv10026509m.g, Carubv10026671m.g, Carubv10026700m.g, Carubv10026711m.g, Carubv10026713m.g, Carubv10026798m.g, Carubv10026831m.g, Carubv10026838m.g, Carubv10026939m.g, Carubv10026947m.g, Carubv10026960m.g, Carubv10026974m.g, Carubv10027003m.g, Carubv10027020m.g, Carubv10027069m.g, Carubv10027081m.g,
Carubv10027087m.g, Carubv10027089m.g, Carubv10027161m.g, Carubv10027184m.g, Carubv10027243m.g, Carubv10027252m.g, Carubv10027290m.g, Carubv10027304m.g, Carubv10027344m.g, Carubv10027353m.g, Carubv10027430m.g, Carubv10027507m.g, Carubv10027555m.g, Carubv10027565m.g, Carubv10027573m.g, Carubv10027621m.g, Carubv10027633m.g, Carubv10027640m.g, Carubv10027652m.g, Carubv10027657m.g, Carubv10027703m.g, Carubv10027720m.g, Carubv10027752m.g, Carubv10027766m.g, Carubv10027800m.g,
Carubv10027834m.g, Carubv10027879m.g, Carubv10027896m.g, Carubv10027923m.g, Carubv10027930m.g, Carubv10027964m.g, Carubv10028000m.g, Carubv10028029m.g, Carubv10028077m.g, Carubv10028138m.g, Carubv10028143m.g, Carubv10028172m.g, Carubv10028210m.g, Carubv10028215m.g, Carubv10028225m.g, Carubv10028227m.g, Carubv10028249m.g, Carubv10028272m.g, Carubv10028282m.g, Carubv10028313m.g, Carubv10028318m.g, Carubv10028330m.g, Carubv10028354m.g, Carubv10028359m.g, Carubv10028379m.g,
Carubv10028458m.g, Carubv10028477m.g, Carubv10028564m.g, Carubv10028571m.g, Carubv10028613m.g, Carubv10028629m.g, Carubv10028649m.g, Carubv10028665m.g
